Organism: Dyadobacter luteus. Proteins placed by automatic annotation (unreviewed entries).

Sub-pathway: (S)-malate from fumarate
Step 1 of 1: fumarate hydratase (EC 4.2.1.2). Genes: fumC (DSL64_25440, A0A3D8Y3Y5)
  (S)-malate = fumarate + H2O [RHEA:12460]

Sub-pathway: oxaloacetate from (S)-malate (quinone route)
Step 1 of 1: malate dehydrogenase (quinone) (EC 1.1.5.4). Genes: mqo (DSL64_09340, A0A3D8YD49)
  (S)-malate + a quinone = a quinol + oxaloacetate [RHEA:46012]

Sub-pathway: isocitrate from oxaloacetate
Step 1 of 2: citrate synthase (unknown stereospecificity) (EC 2.3.3.16); citrate (Si)-synthase (EC 2.3.3.1). Genes: gltA (DSL64_00265, A0A3D8YGT6)
  oxaloacetate + acetyl-CoA + H2O = citrate + CoA + H(+) [RHEA:16845]
Step 2 of 2: aconitate hydratase (EC 4.2.1.3). Genes: DSL64_00980 (A0A3D8YH41)
  citrate = D-threo-isocitrate [RHEA:10336]

Sub-pathway: succinate from succinyl-CoA (ligase route)
Step 1 of 1: succinate--CoA ligase (ADP-forming) (EC 6.2.1.5); succinate--CoA ligase (GDP-forming) (EC 6.2.1.4). Genes: sucC (DSL64_23725, A0A3D8Y6D3), sucD (DSL64_12330, A0A3D8YB37)
  succinate + ATP + CoA = succinyl-CoA + ADP + phosphate [RHEA:17661]
  GTP + succinate + CoA = succinyl-CoA + GDP + phosphate [RHEA:22120]

Pathway: tricarboxylic acid cycle (carbohydrate metabolism) in Dyadobacter luteus.
